Lipid metabolism > glycerolipid biosynthesis > phosphatidate > mitochondrial lysophosphatidate biosynthesis
Acer truncatum, MapMan bin assignment (PLAZA 5.0)

Identifier: 5.2.1.3
Parent bin: Lipid metabolism > glycerolipid biosynthesis > phosphatidate
Child terms with annotated genes: Lipid metabolism > glycerolipid biosynthesis > phosphatidate > mitochondrial lysophosphatidate biosynthesis > glycerol-3-phosphate acyltransferase (GPAT1-3) (4)

Lipid metabolism > glycerolipid biosynthesis > phosphatidate > mitochondrial lysophosphatidate biosynthesis > glycerol-3-phosphate acyltransferase (GPAT1-3) (4):
- Atru.chr5.950
- Atru.chr5.955
- Atru.chr13.1290
- Atru.chr6.2089
